Pathway: Hepatitis B - Macaca mulatta (rhesus monkey)
KEGG pathway mcc05161
Organism: Macaca mulatta (rhesus monkey) (Eukaryotes > Animals > Mammals > Primates)
Genes are placed on KEGG's reference pathway by orthology. The organism may not use every step.
Class: Human Diseases > Infectious disease: viral

Hepatitis B virus (HBV) is an enveloped virus and contains a partially double-stranded relaxed circular DNA (RC-DNA) genome. After entry into hepatocytes, HBV RC-DNA is transported to the nucleus and converted into a covalently closed circular molecule cccDNA. The cccDNA is the template for transcription of all viral RNAs including the pregenomic RNA (pgRNA), encoding for 7 viral proteins: large, middle, and small envelope proteins (LHBs, MHBs, and SHBs) that form the surface antigen (HBsAg), the core antigen (HBcAg), the e antigen (HBeAg), the HBV polymerase, and the regulatory protein X (HBx). The pgRNA interacts with the viral polymerase protein to initiate the encapsidation into the core particles. Through endoplasmic reticulum, the core particles finish assembling with the envelope proteins and are released. HBV infection leads to a wide spectrum of liver diseases raging from chronic hepatitis, cirrhosis to hepatocellular carcinoma. The mechanism of liver injury is still not clear. However, HBV proteins target host proteins, involved in a variety of functions, thus regulating transcription, cellular signaling cascades, proliferation, differentiation, and apoptosis.

Interactions and regulation (reference wiring, genes placed by orthology):
* Key: -> activation, -| inhibition, => induced expression, =| repressed expression, --- binding, -+- dissociation, ..> indirect effect, -/- lost interaction, ... state change.
* TGFB1/TGFB2/TGFB3 -> the complex of TGFBR1 + TGFBR2/114675335 [TGFBR2]
* TGFBR1 -> SMAD3 (phosphorylation)
* SMAD3 ... SMAD3
* SMAD3 => CDKN1A
* MAPK10/MAPK8/MAPK9 -> SMAD3 (phosphorylation)
* SMAD3 => MYC
* EGR2/EGR3 => FASLG
* EGR2/EGR3 --- EP300/CREBBP
* NFKB1 -| NFKB1/RELA
* NFKB1/RELA => MMP9; BCL2
* NFKB1/RELA -+- NFKBIA
* FASLG -> FAS
* FAS -> FADD
* FADD -> the complex of CASP8 + CASP10
* the complex of CASP8 + CASP10 -> BID; CASP3
* PIK3CB group (PIK3CB, PIK3CA, PIK3CD, PIK3R3, PIK3R2, PIK3R1) -> AKT3/AKT1/AKT2 (phosphorylation, indirect effect)
* AKT3/AKT1/AKT2 -> CHUK/IKBKB/IKBKG (phosphorylation)
* AKT3/AKT1/AKT2 -| BAD (phosphorylation)
* CHUK/IKBKB/IKBKG -> NFKBIA
* CASP12 -> CASP3
* TP53 => BAX; FAS; CDKN1A
* CDKN1A -| the complex of CCNE1/CCNE2 + CDK2; the complex of CDK2 + CCNA2/CCNA1
* the complex of CCNE1/CCNE2 + CDK2 -> RB1
* RB1 -+- E2F1/E2F2/E2F3
* BCL2 -| BAX
* APAF1 -> CASP9
* APAF1 --- CYCS group (CYCS, 705449 [CYC], 716056 [CYC], 711309 [CYC], 698225 [CYC], 701246 [CYC], 699951 [CYC], 702488 [CYC], 106995399 [CYC], 712148 [CYC])
* CASP9 -> CASP3
* BIRC5 -| CASP9; CASP3
* ATP6AP1 --- PRKCA/PRKCB/PRKCG
* CCNE1/CCNE2 -+- RB1
* JAK1 group (JAK1, JAK2, JAK3, TYK2, 114669853 [JAK3]) -> STAT1 group (STAT1, STAT2, STAT4, STAT5A, STAT5B, STAT6); STAT3 (phosphorylation)
* MAPK10/MAPK8/MAPK9 -> JUN; SMAD4
* NFATC1 group (NFATC1, NFATC2, NFATC3, NFATC4) => TNF
* Calcium cation -> PTK2B
* PTK2B -> SRC
* SRC -> GRB2
* GRB2 -> SOS1/SOS2
* SOS1/SOS2 -> HRAS/KRAS/NRAS
* HRAS/KRAS/NRAS -> ARAF/BRAF/RAF1; MAP3K1
* ARAF/BRAF/RAF1 -> MAP2K1/MAP2K2 (phosphorylation)
* MAP2K1/MAP2K2 -> MAPK3/MAPK1 (phosphorylation)
* MAPK3/MAPK1 -> CREB1 group (CREB1, CREB3L2, CREB3L1, CREB3, CREB3L3, CREB3L4, ATF2, ATF4, CREB5, ATF6B) (phosphorylation, indirect effect)
* PRKCA/PRKCB/PRKCG -> ARAF/BRAF/RAF1
* NFKBIA -+- NFKB1/RELA
* the complex of CREB1 group + ATF2 => CXCL8; PCNA
* JUN/FOS => MMP9
* TLR2 -> the complex of MYD88 + TIRAP
* the complex of MYD88 + TIRAP -> the complex of IRAK1 + IRAK4
* the complex of IRAK1 + IRAK4 -> TIRAP
* NFKB1/RELA => TNF; IL6
* IRAK4 -> TLR4; TRAF6
* TLR4 -> TICAM2
* TICAM2 -> TICAM1
* TICAM1 -> TRAF3
* TRAF3 -> TBK1
* TRAF6 -> TAB1
* TLR3 -> TICAM1
* MAP3K7 -> CHUK/IKBKB/IKBKG; MAP2K1/MAP2K2; MAP2K3/MAP2K6; MAP2K4/MAP2K7 (phosphorylation)
* CHUK/IKBKB/IKBKG phosphorylates NFKBIA
* MAP2K3/MAP2K6 -> MAPK12 group (MAPK12, MAPK11, MAPK14, MAPK13) (phosphorylation)
* MAPK12 group -> MAPK10 group (MAPK10, MAPK8, MAPK9, JUN)
* MAP2K1/MAP2K2 -> MAPK12 group; MAPK10/MAPK8/MAPK9 (phosphorylation)
* MAPK10/MAPK8/MAPK9 -> SRC
* MAPK10/MAPK8/MAPK9 -> MAPK10 group (phosphorylation)
* IFNA2 group (IFNA2, IFNA8, IFNA10, IFNA21, IFNA13, IFNA6, 710751 [IFNA], 694631 [IFNA], 710487 [IFNA], 710528 [IFNA], 710568 [IFNA], 711088 [IFNA], 106992322 [IFNA], 710848 [IFNA], 114672663 [IFNA], 114672664 [IFNA]) -> IFNAR1
* IFNAR1 -> the complex of STAT1 + STAT2 (phosphorylation, indirect effect)
* the complex of STAT1 + STAT2 => MYD88
* RIGI -> MAVS
* MAVS -> TRAF3
* IFIH1 -> MAVS
* the complex of TBK1 + IKBKE -> IRF3/IRF7 (phosphorylation)
* IRF3/IRF7 => IFNA2 group; IFNB1

Genes:
* HSPG2 (707213): basement membrane-specific heparan sulfate proteoglycan core protein isoform X7 [K06255]
* SLC10A1 (712925): sodium/bile acid cotransporter [K14341]
* TGFB1 (106992315): transforming growth factor beta-1 proprotein isoform X2 [K13375]
* TGFB2 (707540): transforming growth factor beta-2 precursor [K13376]
* TGFB3 (703239): transforming growth factor beta-3 precursor [K13377]
* TGFBR1 (714952): TGF-beta receptor type-1 isoform X2 [K04674; EC 2.7.11.30]
* TGFBR2 (703088): TGF-beta receptor type-2 precursor [K04388; EC 2.7.11.30]
* 114675335: LOW QUALITY PROTEIN: TGF-beta receptor type-2-like [K04388; EC 2.7.11.30]
* SMAD3 (711355): mothers against decapentaplegic homolog 3 [K23605]
* CDKN1A (719199): cyclin-dependent kinase inhibitor 1 [K06625]
* MAPK10 (699736): mitogen-activated protein kinase 10 isoform 1 [K04440; EC 2.7.11.24]
* MAPK8 (711115): mitogen-activated protein kinase 8 isoform X1 [K04440; EC 2.7.11.24]
* MAPK9 (715782): mitogen-activated protein kinase 9 isoform X2 [K04440; EC 2.7.11.24]
* MYC (694626): myc proto-oncogene protein [K04377]
* EGR2 (698132): E3 SUMO-protein ligase EGR2 [K12496]
* EGR3 (709145): early growth response protein 3 isoform X1 [K12497]
* EP300 (706258): histone acetyltransferase p300 [K04498; EC 2.3.1.48]
* CREBBP (704331): CREB-binding protein [K04498; EC 2.3.1.48]
* FASLG (574159): tumor necrosis factor ligand superfamily member 6 [K04389]
* DDB1 (694253): DNA damage-binding protein 1 isoform X1 [K10610]
* DDB2 (713813): DNA damage-binding protein 2 [K10140]
* 114672263: DNA damage-binding protein 2 [K10140]
* MAP3K1 (710979): mitogen-activated protein kinase kinase kinase 1 [K04416; EC 2.7.11.25]
* YWHAZ (709723): 14-3-3 protein zeta/delta [K16197]
* YWHAB (717788): 14-3-3 protein beta/alpha [K16197]
* 704010: 14-3-3 protein theta [K16197]
* YWHAQ (694702): 14-3-3 protein theta [K16197]
* 711374: LOW QUALITY PROTEIN: 14-3-3-like protein GF14 omicron [K16197]
* MAP2K4 (718155): dual specificity mitogen-activated protein kinase kinase 4 isoform X1 [K04430; EC 2.7.12.2]
* PIK3CB (716098): phosphatidylinositol 4,5-bisphosphate 3-kinase catalytic subunit beta isoform isoform X1 [K00922; EC 2.7.1.153]
* PIK3CA (709959): phosphatidylinositol 4,5-bisphosphate 3-kinase catalytic subunit alpha isoform [K00922; EC 2.7.1.153]
* PIK3CD (710552): phosphatidylinositol 4,5-bisphosphate 3-kinase catalytic subunit delta isoform isoform X1 [K00922; EC 2.7.1.153]
* PIK3R3 (707310): phosphatidylinositol 3-kinase regulatory subunit gamma [K02649]
* PIK3R2 (719367): phosphatidylinositol 3-kinase regulatory subunit beta [K02649]
* PIK3R1 (698996): phosphatidylinositol 3-kinase regulatory subunit alpha [K02649]
* AKT3 (714717): RAC-gamma serine/threonine-protein kinase [K04456; EC 2.7.11.1]
* AKT1 (697747): RAC-alpha serine/threonine-protein kinase [K04456; EC 2.7.11.1]
* AKT2 (700591): RAC-beta serine/threonine-protein kinase [K04456; EC 2.7.11.1]
* CHUK (709511): inhibitor of nuclear factor kappa-B kinase subunit alpha isoform X3 [K04467; EC 2.7.11.10]
* IKBKB (704683): inhibitor of nuclear factor kappa-B kinase subunit beta [K07209; EC 2.7.11.10]
* IKBKG (701237): NF-kappa-B essential modulator isoform X1 [K07210]
* NFKBIA (695335): NF-kappa-B inhibitor alpha [K04734]
* NFKB1 (710324): nuclear factor NF-kappa-B p105 subunit [K02580]
* RELA (715919): transcription factor p65 isoform X1 [K04735]
* MMP9 (708084): matrix metalloproteinase-9 precursor [K01403; EC 3.4.24.35]
* BCL2 (707407): apoptosis regulator Bcl-2 [K02161]
* BAD (717740): bcl2-associated agonist of cell death [K02158]
* FAS (574332): tumor necrosis factor receptor superfamily member 6 precursor [K04390]
* FADD (708606): FAS-associated death domain protein [K02373]
* CASP8 (702781): caspase-8 isoform X1 [K04398; EC 3.4.22.61]
* CASP10 (701295): caspase-10 [K04400; EC 3.4.22.63]
* BID (100426724): BH3-interacting domain death agonist isoform X2 [K04726]
* BAX (718948): apoptosis regulator BAX [K02159]
* APAF1 (694164): apoptotic protease-activating factor 1 [K02084]
* 705449: cytochrome c [K08738]
* 716056: cytochrome c [K08738]
* 711309: cytochrome c [K08738]
* 698225: cytochrome c [K08738]
* 701246: cytochrome c [K08738]
* 699951: cytochrome c [K08738]
* 702488: cytochrome c [K08738]
* CYCS (100425223): cytochrome c [K08738]
* 106995399: cytochrome c [K08738]
* 712148: cytochrome c [K08738]
* CASP9 (694544): caspase-9 [K04399; EC 3.4.22.62]
* CASP3 (694473): caspase-3 [K02187; EC 3.4.22.56]
* CASP12 (724039): caspase-12 [K04741; EC 3.4.22.-]
* BIRC5 (709565): baculoviral IAP repeat-containing protein 5 [K08731]
* TP53 (716170): cellular tumor antigen p53 [K04451]
* CCNA2 (707259): cyclin-A2 [K06627]
* CCNA1 (693797): cyclin-A1 isoform X3 [K06627]
* CDK2 (711002): cyclin-dependent kinase 2 isoform X2 [K02206; EC 2.7.11.22]
* CCNE1 (700589): G1/S-specific cyclin-E1 isoform X1 [K06626]
* CCNE2 (700382): G1/S-specific cyclin-E2 isoform X2 [K06626]
* RB1 (704871): retinoblastoma-associated protein [K06618]
* E2F1 (714126): transcription factor E2F1 [K17454]
* E2F2 (710200): transcription factor E2F2 [K09389]
* E2F3 (713904): transcription factor E2F3 isoform X1 [K06620]
* ATP6AP1 (106995374): V-type proton ATPase subunit S1 [K03662]
* PRKCA (718412): protein kinase C alpha type [K02677; EC 2.7.11.13]
* PRKCB (701195): protein kinase C beta type [K19662; EC 2.7.11.13]
* PRKCG (720263): protein kinase C gamma type [K19663; EC 2.7.11.13]
* NFATC1 (698089): nuclear factor of activated T-cells, cytoplasmic 1 isoform X2 [K04446]
* NFATC2 (710601): nuclear factor of activated T-cells, cytoplasmic 2 isoform X1 [K04446, K17332]
* NFATC3 (702390): nuclear factor of activated T-cells, cytoplasmic 3 isoform X2 [K04446, K17333]
* NFATC4 (714785): nuclear factor of activated T-cells, cytoplasmic 4 isoform X2 [K04446, K17334]
* TNF (715467): tumor necrosis factor [K03156]
* JAK1 (677689): tyrosine-protein kinase JAK1 [K11217; EC 2.7.10.2]
* JAK2 (694184): tyrosine-protein kinase JAK2 [K04447; EC 2.7.10.2]
* JAK3 (720040): LOW QUALITY PROTEIN: tyrosine-protein kinase JAK3 [K11218; EC 2.7.10.2]
* 114669853: LOW QUALITY PROTEIN: tyrosine-protein kinase JAK3-like [K11218; EC 2.7.10.2]
* TYK2 (574130): non-receptor tyrosine-protein kinase TYK2 isoform X1 [K11219; EC 2.7.10.2]
* STAT3 (574128): signal transducer and activator of transcription 3 isoform X1 [K04692]
* STAT1 (693650): signal transducer and activator of transcription 1-alpha/beta [K11220]
* STAT2 (712694): signal transducer and activator of transcription 2 [K11221]
* STAT4 (693854): signal transducer and activator of transcription 4 isoform X2 [K11222]
* STAT5A (574129): signal transducer and activator of transcription 5A isoform 2 [K11223]
* STAT5B (709760): signal transducer and activator of transcription 5B isoform X1 [K11224]
* STAT6 (714159): signal transducer and activator of transcription 6 [K11225]
* VDAC3 (705116): voltage-dependent anion-selective channel protein 3 isoform X1 [K15041]
* PTK2B (712787): protein-tyrosine kinase 2-beta isoform X1 [K05871; EC 2.7.10.2]
* SRC (701057): proto-oncogene tyrosine-protein kinase Src [K05704; EC 2.7.10.2]
* GRB2 (702041): growth factor receptor-bound protein 2 [K04364]
* SOS1 (713777): son of sevenless homolog 1 isoform X1 [K03099]
* SOS2 (705601): son of sevenless homolog 2 [K03099]
* HRAS (698830): GTPase HRas [K02833]
* KRAS (707977): GTPase KRas [K07827]
* NRAS (709089): GTPase NRas [K07828]
* JUN (716452): transcription factor AP-1 [K04448]
* SMAD4 (701803): mothers against decapentaplegic homolog 4 [K04501]
* ATF2 (699072): cyclic AMP-dependent transcription factor ATF-2 isoform X1 [K04450]
* CREB1 (708717): cyclic AMP-responsive element-binding protein 1 [K05870]
* CREB3L2 (714981): cyclic AMP-responsive element-binding protein 3-like protein 2 [K09048]
* CREB3L1 (713391): cyclic AMP-responsive element-binding protein 3-like protein 1 isoform X1 [K09048]
* CREB3 (696350): cyclic AMP-responsive element-binding protein 3 [K09048]
* CREB3L3 (721825): cyclic AMP-responsive element-binding protein 3-like protein 3 isoform X1 [K09048]
* CREB3L4 (715951): cyclic AMP-responsive element-binding protein 3-like protein 4 [K09048]
* ATF4 (703965): cyclic AMP-dependent transcription factor ATF-4 [K04374]
* CREB5 (697718): cyclic AMP-responsive element-binding protein 5 isoform X1 [K09047]
* ATF6B (717050): cyclic AMP-dependent transcription factor ATF-6 beta isoform X1 [K09049]
* CXCL8 (613028): interleukin-8 precursor [K10030]
* PCNA (718006): proliferating cell nuclear antigen [K04802]
* ARAF (707169): serine/threonine-protein kinase A-Raf [K08845; EC 2.7.11.1]
* BRAF (693554): serine/threonine-protein kinase B-raf isoform X1 [K04365; EC 2.7.11.1]
* RAF1 (694725): RAF proto-oncogene serine/threonine-protein kinase [K04366; EC 2.7.11.1]
* MAP2K1 (710415): dual specificity mitogen-activated protein kinase kinase 1 [K04368; EC 2.7.12.2]
* MAP2K2 (721821): dual specificity mitogen-activated protein kinase kinase 2 isoform X1 [K04369; EC 2.7.12.2]
* MAPK3 (708938): mitogen-activated protein kinase 3 isoform X1 [K04371; EC 2.7.11.24]
* MAPK1 (698569): mitogen-activated protein kinase 1 [K04371; EC 2.7.11.24]
* FOS (702077): proto-oncogene c-Fos [K04379]
* ELK1 (712610): ETS domain-containing protein Elk-1 [K04375]
* 114672301: ETS domain-containing protein Elk-1-like isoform X1 [K04375]
* TLR2 (574290): toll-like receptor 2 precursor [K10159]
* MYD88 (696494): myeloid differentiation primary response protein MyD88 [K04729]
* TIRAP (714377): toll/interleukin-1 receptor domain-containing adapter protein [K05403]
* TLR4 (574360): toll-like receptor 4 precursor [K10160]
* IRAK4 (700568): interleukin-1 receptor-associated kinase 4 [K04733; EC 2.7.11.1]
* IRAK1 (699919): interleukin-1 receptor-associated kinase 1 [K04730; EC 2.7.11.1]
* TRAF6 (716907): TNF receptor-associated factor 6 [K03175; EC 2.3.2.27]
* TAB1 (703409): TGF-beta-activated kinase 1 and MAP3K7-binding protein 1 [K04403]
* TAB2 (696875): TGF-beta-activated kinase 1 and MAP3K7-binding protein 2 [K04404]
* MAP3K7 (703101): mitogen-activated protein kinase kinase kinase 7 isoform X1 [K04427; EC 2.7.11.25]
* IL6 (705819): interleukin-6 precursor [K05405]
* MAP2K3 (705195): dual specificity mitogen-activated protein kinase kinase 3 [K04432; EC 2.7.12.2]
* MAP2K6 (693914): dual specificity mitogen-activated protein kinase kinase 6 [K04433; EC 2.7.12.2]
* MAPK12 (715745): mitogen-activated protein kinase 12 isoform X1 [K04441; EC 2.7.11.24]
* MAPK11 (715794): mitogen-activated protein kinase 11 [K04441; EC 2.7.11.24]
* MAPK14 (718976): mitogen-activated protein kinase 14 isoform X1 [K04441; EC 2.7.11.24]
* MAPK13 (719085): mitogen-activated protein kinase 13 isoform X1 [K04441; EC 2.7.11.24]
* MAP2K7 (710077): dual specificity mitogen-activated protein kinase kinase 7 isoform X1 [K04431; EC 2.7.12.2]
* TICAM2 (100426353): TIR domain-containing adapter molecule 2 [K05409]
* TLR3 (574378): toll-like receptor 3 precursor [K05401]
* TICAM1 (574294): TIR domain-containing adapter molecule 1 [K05842]
* RIGI (704638): probable ATP-dependent RNA helicase DDX58 [K12646; EC 5.6.2.6]
* IFIH1 (702024): interferon-induced helicase C domain-containing protein 1 [K12647; EC 5.6.2.6]
* MAVS (717616): mitochondrial antiviral-signaling protein [K12648]
* TRAF3 (693961): TNF receptor-associated factor 3 isoform X1 [K03174]
* IKBKE (695607): inhibitor of nuclear factor kappa-B kinase subunit epsilon [K07211; EC 2.7.11.10]
* TBK1 (717427): serine/threonine-protein kinase TBK1 [K05410; EC 2.7.11.10]
* DDX3X (706891): ATP-dependent RNA helicase DDX3X isoform X1 [K11594; EC 5.6.2.7]
* IRF3 (718970): interferon regulatory factor 3 [K05411]
* IRF7 (699578): interferon regulatory factor 7 [K09447]
* IFNA2 (709948): interferon alpha-2 precursor [K05414]
* IFNA8 (709755): interferon alpha-8 [K05414]
* 710751: interferon alpha-17-like [K05414]
* 694631: interferon alpha-1/13-like [K05414]
* 710487: interferon alpha-14 [K05414]
* 710528: interferon alpha-1/13 [K05414]
* 710568: interferon alpha-4-like [K05414]
* IFNA10 (710654): interferon alpha-4 precursor [K05414]
* IFNA21 (711252): interferon alpha-21 [K05414]
* IFNA13 (709559): interferon alpha-1/13 precursor [K05414]
* 711088: interferon alpha-17-like [K05414]
* 106992322: interferon alpha-17 [K05414]
* 710848: interferon alpha-17 [K05414]
* IFNA6 (106995851): interferon alpha-6 [K05414]
* 114672663: interferon alpha-17-like [K05414]
* 114672664: interferon alpha-17-like [K05414]
* IFNB1 (711414): interferon beta precursor [K05415]
* IFNAR1 (699604): interferon alpha/beta receptor 1 precursor [K05130]

Compounds on the reference map, across all species:
Calcium cation

Related pathways:
* MAPK signaling pathway; NF-kappa B signaling pathway; Cell cycle; p53 signaling pathway; PI3K-Akt signaling pathway; Apoptosis; Toll-like receptor signaling pathway; RIG-I-like receptor signaling pathway; JAK-STAT signaling pathway

References:
* Caballero A et al. Hepatitis B virus: The challenge of an ancient virus with multiple faces and a remarkable replication strategy. Antiviral Res 158:34-44 (2018) doi:10.1016/j.antiviral.2018.07.019
* Walsh R and Locarnini S. Hepatitis B precore protein: pathogenic potential and therapeutic promise. Yonsei Med J 53:875-85 (2012) doi:10.3349/ymj.2012.53.5.875
* Liang TJ et al. Present and future therapies of hepatitis B: From discovery to cure. Hepatology 62:1893-908 (2015) doi:10.1002/hep.28025
* Morikawa K et al. Viral life cycle of hepatitis B virus: Host factors and druggable targets. Hepatol Res 46:871-7 (2016) doi:10.1111/hepr.12650
* Feitelson MA et al. Putative roles of hepatitis B x antigen in the pathogenesis of chronic liver disease. Cancer Lett 286:69-79 (2009) doi:10.1016/j.canlet.2008.12.010
* Murata M et al. Hepatitis B virus X protein shifts human hepatic transforming growth factor (TGF)-beta signaling from tumor suppression to oncogenesis in early chronic hepatitis B. Hepatology 49:1203-17 (2009) doi:10.1002/hep.22765
* Yoo YG and Lee MO. Hepatitis B virus X protein induces expression of Fas ligand gene through enhancing transcriptional activity of early growth response factor. J Biol Chem 279:36242-9 (2004) doi:10.1074/jbc.M401290200
* Zhang X et al. Effects of hepatitis B virus X protein on the development of liver cancer. J Lab Clin Med 147:58-66 (2006) doi:10.1016/j.lab.2005.10.003
* Benhenda S et al. Hepatitis B virus X protein molecular functions and its role in virus life cycle and pathogenesis. Adv Cancer Res 103:75-109 (2009) doi:10.1016/S0065-230X(09)03004-8
* Benhenda S et al. Liver cell transformation in chronic HBV infection. Viruses 1:630-46 (2009) doi:10.3390/v1030630
* Diao J et al. X protein of hepatitis B virus inhibits Fas-mediated apoptosis and is associated with up-regulation of the SAPK/JNK pathway. J Biol Chem 276:8328-40 (2001) doi:10.1074/jbc.M006026200
* Park NH et al. Chronic hepatitis B in hepatocarcinogenesis. Postgrad Med J 82:507-15 (2006) doi:10.1136/pgmj.2006.047431
* Lin S and Zhang YJ. Interference of Apoptosis by Hepatitis B Virus. Viruses 9:E230 (2017) doi:10.3390/v9080230
* Zhang X et al. Hepatitis B virus X protein upregulates survivin expression in hepatoma tissues. J Med Virol 77:374-81 (2005) doi:10.1002/jmv.20466
* Kim HJ et al. Hepatitis B virus X protein induces apoptosis by enhancing translocation of Bax to mitochondria. IUBMB Life 60:473-80 (2008) doi:10.1002/iub.68
* Ng SA and Lee C. Hepatitis B virus X gene and hepatocarcinogenesis. J Gastroenterol 46:974-90 (2011) doi:10.1007/s00535-011-0415-9
* Cong YS et al. The hepatitis B virus X-associated protein, XAP3, is a protein kinase C-binding protein. J Biol Chem 272:16482-9 (1997) PMID:9195957
* Panteva M et al. Hepatitis viruses and the MAPK pathway: is this a survival strategy? Virus Res 92:131-40 (2003) doi:10.1016/S0168-1702(02)00356-8
* Lee YH and Yun Y. HBx protein of hepatitis B virus activates Jak1-STAT signaling. J Biol Chem 273:25510-5 (1998) PMID:9738022
* Tan A et al. Viral hepatocarcinogenesis: from infection to cancer. Liver Int 28:175-88 (2008) doi:10.1111/j.1478-3231.2007.01652.x
* Chami M et al. Cytobiological consequences of calcium-signaling alterations induced by human viral proteins. Biochim Biophys Acta 1763:1344-62 (2006) doi:10.1016/j.bbamcr.2006.09.025
* Ganem D. Virology. The X files--one step closer to closure. Science 294:2299-300 (2001) doi:10.1126/science.1067850
* Chung TW et al. Hepatitis B viral HBx induces matrix metalloproteinase-9 gene expression through activation of ERK and PI-3K/AKT pathways: involvement of invasive potential. FASEB J 18:1123-5 (2004) doi:10.1096/fj.03-1429fje
* Gurtsevitch VE. Human oncogenic viruses: hepatitis B and hepatitis C viruses and their role in hepatocarcinogenesis. Biochemistry (Mosc) 73:504-13 (2008) doi:10.1134/S0006297908050039
* Schadler S and Hildt E. HBV life cycle: entry and morphogenesis. Viruses 1:185-209 (2009) doi:10.3390/v1020185
* Ortega-Prieto AM and Dorner M. Immune Evasion Strategies during Chronic Hepatitis B and C Virus Infection. Vaccines (Basel) 5:E24 (2017) doi:10.3390/vaccines5030024
* Nosratabadi R et al. Innate immunity related pathogen recognition receptors and chronic hepatitis B infection. Mol Immunol 90:64-73 (2017) doi:10.1016/j.molimm.2017.07.002
* Bagheri V et al. Can Toll-Like Receptor (TLR) 2 be considered as a new target for immunotherapy against hepatitis B infection? Hum Immunol 75:549-54 (2014) doi:10.1016/j.humimm.2014.02.018
* Zhang E and Lu M. Toll-like receptor (TLR)-mediated innate immune responses in the control of hepatitis B virus (HBV) infection. Med Microbiol Immunol 204:11-20 (2015) doi:10.1007/s00430-014-0370-1
* Yu S et al. Hepatitis B virus polymerase inhibits RIG-I- and Toll-like receptor 3-mediated beta interferon induction in human hepatocytes through interference with interferon regulatory factor 3 activation and dampening of the interaction between TBK1/IKKepsilon and DDX3. J Gen Virol 91:2080-90 (2010) doi:10.1099/vir.0.020552-0
* Revill P and Yuan Z. New insights into how HBV manipulates the innate immune response to establish acute and persistent infection. Antivir Ther 18:1-15 (2013) doi:10.3851/IMP2542
* Hopcraft SE and Damania B. Tumour viruses and innate immunity. Philos Trans R Soc Lond B Biol Sci 372:20160267 (2017) doi:10.1098/rstb.2016.0267
* Dandri M and Locarnini S. New insight in the pathobiology of hepatitis B virus infection. Gut 61 Suppl 1:i6-17 (2012) doi:10.1136/gutjnl-2012-302056
